Peptide metabolism in Enterococcus faecalis ERR2230117
Subsystem of AGORA2 Enterococcus faecalis ERR2230117, a genome-scale metabolic model of Enterococcus faecalis ERR2230117, version 2.01. It holds 18 reactions and 2 genes.

- L-alanyl-L-aspartate + Water ⇌ L-alanine + L-aspartate in the cytosol. Hydrolysis of L-alanyl-L-aspartate (EC 3.4.11.23), encoded by ERR2230117.contigs.RAST.CDS.2354 or ERR2230117.contigs.RAST.CDS.682. MetaNetX MNXR63966.
- L-alanyl-L-glutamine + Water ⇌ L-alanine + L-glutamine in the cytosol. Hydrolysis of L-alanyl-L-glutamine (EC 3.4.11.23), encoded by ERR2230117.contigs.RAST.CDS.2354 or ERR2230117.contigs.RAST.CDS.682. MetaNetX MNXR63967.
- L-alanyl-L-glutamate + Water ⇌ L-alanine + L-glutamate in the cytosol. Hydrolysis of L-alanyl-L-glutamate (EC 3.4.11.23), encoded by ERR2230117.contigs.RAST.CDS.2354 or ERR2230117.contigs.RAST.CDS.682. MetaNetX MNXR46338.
- L-alanylglycine + Water ⇌ L-alanine + Glycine in the cytosol. Hydrolysis of L-alanylglycine (EC 3.4.11.23), encoded by ERR2230117.contigs.RAST.CDS.2354 or ERR2230117.contigs.RAST.CDS.682. MetaNetX MNXR63968.
- L-alanyl-L-histidine + Water ⇌ L-alanine + L-histidine in the cytosol. Hydrolysis of L-alanyl-L-histidine (EC 3.4.11.23), encoded by ERR2230117.contigs.RAST.CDS.2354 or ERR2230117.contigs.RAST.CDS.682. MetaNetX MNXR63969.
- L-alanyl-L-leucine + Water ⇌ L-alanine + L-leucine in the cytosol. Hydrolysis of L-alanyl-L-leucine (EC 3.4.11.23), encoded by ERR2230117.contigs.RAST.CDS.2354 or ERR2230117.contigs.RAST.CDS.682. MetaNetX MNXR14387.
- L-alanyl-L-threonine + Water ⇌ L-alanine + L-threonine in the cytosol. Hydrolysis of L-alanyl-L-threonine (EC 3.4.11.23), encoded by ERR2230117.contigs.RAST.CDS.2354 or ERR2230117.contigs.RAST.CDS.682. MetaNetX MNXR80879.
- Water + L-methionyl-L-alanine ⇌ L-alanine + L-methionine in the cytosol. Hydrolysis of L-methionyl-L-alanine (EC 3.4.11.23), encoded by ERR2230117.contigs.RAST.CDS.2354 or ERR2230117.contigs.RAST.CDS.682. MetaNetX MNXR80876.
- Glycyl-L-methionine + Water ⇌ Glycine + L-methionine in the cytosol. Hydrolysis of Glycyl-L-methionine (EC 3.4.11.23), encoded by ERR2230117.contigs.RAST.CDS.2354 or ERR2230117.contigs.RAST.CDS.682. MetaNetX MNXR63965.
- Glycyl-L-asparagine + Water ⇌ L-asparagine + Glycine in the cytosol. Hydrolysis of Glycyl-L-asparagine (EC 3.4.11.23), encoded by ERR2230117.contigs.RAST.CDS.2354 or ERR2230117.contigs.RAST.CDS.682. MetaNetX MNXR63971.
- Glycyl-L-aspartate + Water ⇌ L-aspartate + Glycine in the cytosol. Hydrolysis of Glycyl-L-aspartate (EC 3.4.11.23), encoded by ERR2230117.contigs.RAST.CDS.2354 or ERR2230117.contigs.RAST.CDS.682. MetaNetX MNXR63975.
- Glycyl-L-glutamine + Water ⇌ L-glutamine + Glycine in the cytosol. Hydrolysis of Glycyl-L-glutamine (EC 3.4.11.23), encoded by ERR2230117.contigs.RAST.CDS.2354 or ERR2230117.contigs.RAST.CDS.682. MetaNetX MNXR63972.
- Glycyl-L-glutamate + Water ⇌ L-glutamate + Glycine in the cytosol. Hydrolysis of Glycyl-L-glutamate (EC 3.4.11.23), encoded by ERR2230117.contigs.RAST.CDS.2354 or ERR2230117.contigs.RAST.CDS.682. MetaNetX MNXR63973.
- Glycylleucine + Water ⇌ Glycine + L-leucine in the cytosol. Hydrolysis of Glycylleucine (EC 3.4.11.2), encoded by ERR2230117.contigs.RAST.CDS.2354 or ERR2230117.contigs.RAST.CDS.682. MetaNetX MNXR100349.
- Glycylphenylalanine + Water ⇌ Glycine + L-phenylalanine in the cytosol. Hydrolysis of Glycylphenylalanine (EC 3.4.11.2), encoded by ERR2230117.contigs.RAST.CDS.2354 or ERR2230117.contigs.RAST.CDS.682. MetaNetX MNXR100357.
- Glycylproline + Water ⇌ Glycine + L-proline in the cytosol. Hydrolysis of Prolylglycine (EC 3.4.13.18), encoded by ERR2230117.contigs.RAST.CDS.2354 or ERR2230117.contigs.RAST.CDS.682. MetaNetX MNXR100360.
- Glycyl-L-tyrosine + Water ⇌ Glycine + L-tyrosine in the cytosol. Hydrolysis of Glycyl-L-tyrosine (EC 3.4.11.23), encoded by ERR2230117.contigs.RAST.CDS.2354 or ERR2230117.contigs.RAST.CDS.682. MetaNetX MNXR29607.
- Gly-Cys + Water → L-cysteine + Glycine in the cytosol. Gly-Cys aminopeptidase, encoded by ERR2230117.contigs.RAST.CDS.2354 or ERR2230117.contigs.RAST.CDS.682. MetaNetX MNXR29604.

Genes: ERR2230117.contigs.RAST.CDS.2354, ERR2230117.contigs.RAST.CDS.682